Protein neddylation in Capsicum annuum

Class: Protein modification. Proteins placed by automatic annotation (unreviewed entries).

Other members. Genes: T459_02840 (A0A1U8EA19), T459_23935 (A0A1U8EC67), T459_28375 (A0A2G2YGK8)
